A KEGG organism pathway
Organism: Pempheris klunzingeri (Eukaryotes > Animals > Fishes > other Teleostei)
Derived from the reference map by orthology, which does not show that the pathway is active here.
Only part of this genome's gene assignments is listed here.

## Genes
- 139225162: 28S ribosomal RNA [K01982]
- 139224864: 5.8S ribosomal RNA [K01986]
- 139225509: 5.8S ribosomal RNA [K01986]
- 139225566: 5.8S ribosomal RNA [K01986]
- mrpl10 (139220052): large subunit ribosomal protein L10 [K02864]
- rpl10a (139209920): large subunit ribosomal protein L10Ae [K02865]
- rpl10 (139210170): large subunit ribosomal protein L10e [K02866]
- mrpl11 (139207369): large subunit ribosomal protein L11 [K02867]
- rpl11 (139215998): large subunit ribosomal protein L11e [K02868]
- rpl12 (139204710): large subunit ribosomal protein L12e [K02870]
- rpl13 (139204598): large subunit ribosomal protein L13e [K02873]
- rpl14 (139215360): large subunit ribosomal protein L14e [K02875]
- mrpl15 (139221141): large subunit ribosomal protein L15 [K02876]
- rpl15 (139215601): large subunit ribosomal protein L15e [K02877]
- mrpl16 (139202036): large subunit ribosomal protein L16 [K02878]
- mrpl18 (139207344): large subunit ribosomal protein L18 [K02881]
- rpl18a (139222057): large subunit ribosomal protein L18Ae [K02882]
- rpl18 (139205690): large subunit ribosomal protein L18e [K02883]
- rpl19 (139217237): large subunit ribosomal protein L19e [K02885]
- 139219672: large subunit ribosomal protein L19e [K02885]
- mrpl20 (139215120): large subunit ribosomal protein L20 [K02887]
- mrpl21 (139225760): large subunit ribosomal protein L21 [K02888]
- rpl21 (139221479): large subunit ribosomal protein L21e [K02889]
- 139209606: large subunit ribosomal protein L22e [K02891]
- rpl22 (139218627): large subunit ribosomal protein L22e [K02891]
- rpl22l1 (139221094): large subunit ribosomal protein L22e [K02891]
- mrpl23 (139201432): large subunit ribosomal protein L23 [K02892]
- rpl23a (139212725): large subunit ribosomal protein L23Ae [K02893]
- rpl23 (139216160): large subunit ribosomal protein L23e [K02894]
- mrpl24 (139215592): large subunit ribosomal protein L24 [K02895]
- rsl24d1 (139202006): large subunit ribosomal protein L24e [K02896]
- rpl24 (139208305): large subunit ribosomal protein L24e [K02896]
- rpl26 (139207459): large subunit ribosomal protein L26e [K02898]
- mrpl27 (139220061): large subunit ribosomal protein L27 [K02899]
- rpl27a (139202002): large subunit ribosomal protein L27Ae [K02900]
- rpl27 (139216468): large subunit ribosomal protein L27e [K02901]
- mrpl28 (139200179): large subunit ribosomal protein L28 [K02902]
- rpl28 (139218708): large subunit ribosomal protein L28e [K02903]
- mrpl3 (139215453): large subunit ribosomal protein L3 [K02906]
- mrpl30 (139208635): large subunit ribosomal protein L30 [K02907]
- rpl30 (139216016): large subunit ribosomal protein L30e [K02908]
- rpl31 (139223454): large subunit ribosomal protein L31e [K02910]
- mrpl33 (139211665): large subunit ribosomal protein L33 [K02913]
- mrpl34 (139213797): large subunit ribosomal protein L34 [K02914]
- rpl34 (139222885): large subunit ribosomal protein L34e [K02915]
- rpl35a (139200626): large subunit ribosomal protein L35Ae [K02917]
- rpl35 (139203497): large subunit ribosomal protein L35e [K02918]
- mrpl36 (139215860): large subunit ribosomal protein L36 [K02919]
- rpl36 (139202781): large subunit ribosomal protein L36e [K02920]
- rpl37 (139219310): large subunit ribosomal protein L37e [K02922]
- rpl39 (139207117): large subunit ribosomal protein L39e [K02924]
- 139217027: large subunit ribosomal protein L3e [K02925]
- rpl3 (139217233): large subunit ribosomal protein L3e [K02925]
- rpl4 (139201266): large subunit ribosomal protein L4e [K02930]
- rpl6 (139203478): large subunit ribosomal protein L6e [K02934]
- mrpl12 (139216855): large subunit ribosomal protein L7/L12 [K02935]
- rpl7a (139218452): large subunit ribosomal protein L7Ae [K02936]
- rpl8 (139208297): large subunit ribosomal protein L8e [K02938]
- mrpl9 (139215422): large subunit ribosomal protein L9 [K02939]
- rpl9 (139199105): large subunit ribosomal protein L9e [K02940]
- rplp0 (139214107): large subunit ribosomal protein LP0 [K02941]
- rplp1 (139215439): large subunit ribosomal protein LP1 [K02942]
- 139198675: large subunit ribosomal protein LP2 [K02943]
- rplp2a (139213026): large subunit ribosomal protein LP2 [K02943]
- rps10 (139212688): small subunit ribosomal protein S10e [K02947]
- rps11 (139216897): small subunit ribosomal protein S11e [K02949]
- mrps12 (139205493): small subunit ribosomal protein S12 [K02950]
- rps12 (139217757): small subunit ribosomal protein S12e [K02951]
- mrps14 (139214568): small subunit ribosomal protein S14 [K02954]
- rps14 (139224746): small subunit ribosomal protein S14e [K02955]
- rps15 (139214825): small subunit ribosomal protein S15e [K02958]
- mrps16 (139215917): small subunit ribosomal protein S16 [K02959]
- rps16 (139221546): small subunit ribosomal protein S16e [K02960]
- mrps17 (139213286): small subunit ribosomal protein S17 [K02961]
- mrps18a (139217706): small subunit ribosomal protein S18 [K02963]
- mrps18c (139219111): small subunit ribosomal protein S18 [K02963]
- rps18 (139215353): small subunit ribosomal protein S18e [K02964]
- rps19 (139205644): small subunit ribosomal protein S19e [K02966]
- 139215102: small subunit ribosomal protein S19e [K02966]
- mrps2 (139218995): small subunit ribosomal protein S2 [K02967]
- rps20 (139221002): small subunit ribosomal protein S20e [K02969]
- mrps21 (139215649): small subunit ribosomal protein S21 [K02970]
- rps21 (139209968): small subunit ribosomal protein S21e [K02971]
- rps23 (139210407): small subunit ribosomal protein S23e [K02973]
- rps24 (139211058): small subunit ribosomal protein S24e [K02974]
- 139213118: small subunit ribosomal protein S26e [K02976]
- rps27a (139210469): ubiquitin-small subunit ribosomal protein S27Ae [K02977]
- 139202997: small ribosomal subunit protein eS27-like [K02978]
- 139211651: small ribosomal subunit protein eS27-like [K02978]
- 139212345: small ribosomal subunit protein eS27-like [K02978]
- rps27.1 (139215469): 40S ribosomal protein S27.1 isoform X1 [K02978]
- rps28 (139214406): small subunit ribosomal protein S28e [K02979]
- faua (139217716): small subunit ribosomal protein S30e [K02983]
- rps3a (139199032): small subunit ribosomal protein S3Ae [K02984]
- rps4x (139222879): small subunit ribosomal protein S4e [K02987]
- mrps5 (139210811): small subunit ribosomal protein S5 [K02988]
- mrps6 (139211098): small subunit ribosomal protein S6 [K02990]
- rps6 (139198944): small subunit ribosomal protein S6e [K02991]
- mrps7 (139216167): small subunit ribosomal protein S7 [K02992]
- rps7 (139218102): small subunit ribosomal protein S7e [K02993]
- rps8a (139214329): small subunit ribosomal protein S8e [K02995]
- mrps9 (139223721): small subunit ribosomal protein S9 [K02996]
- rps9 (139205487): small subunit ribosomal protein S9e [K02997]
- rpsa (139216711): small subunit ribosomal protein SAe [K02998]
- 139225471: small subunit ribosomal protein SAe [K02998]
- rack1 (139207123): guanine nucleotide-binding protein subunit beta-2-like 1 protein [K14753]
- mrps23 (139199685): small subunit ribosomal protein S23 [K17402]
- mrps25 (139209638): small subunit ribosomal protein S25 [K17404]
- mrps26 (139212483): small subunit ribosomal protein S26 [K17405]
- dap3 (139204672): small subunit ribosomal protein S29 [K17408]
- mrps30 (139203543): small subunit ribosomal protein S30 [K17409]
- mrps31 (139213027): small subunit ribosomal protein S31 [K17410]
- mrps33 (139222066): small subunit ribosomal protein S33 [K17411]
- mrps34 (139216863): small subunit ribosomal protein S34 [K17412]
- mrps35 (139201585): small subunit ribosomal protein S35 [K17413]
- kgd4 (139204095): small subunit ribosomal protein S36 [K17414]
- mrpl37 (139213930): large subunit ribosomal protein L37 [K17418]
- mrpl38 (139219921): large subunit ribosomal protein L38 [K17419]
- mrpl39 (139223578): large subunit ribosomal protein L39 [K17420]
- mrpl41 (139204182): large subunit ribosomal protein L41 [K17422]
- mrpl42 (139222116): large subunit ribosomal protein L42 [K17423]
- mrpl43 (139219750): large subunit ribosomal protein L43 [K17424]
- mrpl44 (139200219): large subunit ribosomal protein L44 [K17425; EC 3.1.26.-]
- mrpl46 (139203455): large subunit ribosomal protein L46 [K17427]
- mrpl49 (139209803): large subunit ribosomal protein L49 [K17430]
- mrpl54 (139202988): large subunit ribosomal protein L54 [K17435]
- mrpl55 (139202931): large subunit ribosomal protein L55 [K17436]
- ptcd3 (139207069): pentatricopeptide repeat domain-containing protein 3 (small subunit ribosomal protein S39) [K17659]

The pathway described above: Ribosome - Pempheris klunzingeri
KEGG pathway pklu03010
Class: Genetic Information Processing > Translation
